DUMP biosynthesis in Ostreibacterium oceani

Class: Pyrimidine metabolism. Proteins placed by automatic annotation (unreviewed entries).

Sub-pathway: dUMP from dCTP (dUTP route)
Step 1 of 2: dCTP deaminase (EC 3.5.4.13). Genes: dcd (GCU85_05505, A0A6N7EX76)
  dCTP + H2O + H(+) = dUTP + NH4(+) [RHEA:22680]
Step 2 of 2: dUTP diphosphatase (EC 3.6.1.23). Genes: dut (GCU85_06100, A0A6N7EUR5)
  dUTP + H2O = dUMP + diphosphate + H(+) [RHEA:10248]
